Pathway: Carbapenem biosynthesis - Paraburkholderia sp. SOS3
KEGG pathway para00332
Organism: Paraburkholderia sp. SOS3 (Prokaryotes > Bacteria > Betaproteobacteria > Paraburkholderia)
Genes are placed on KEGG's reference pathway by orthology. The organism may not use every step.
Only part of this genome's gene assignments is listed here.
Class: Metabolism > Biosynthesis of other secondary metabolites

Carbapenems are broad-spectrum beta-lactam antibiotics, which are often considered as the antibiotics of last resort. A naturally occurring carbapenem, thienamycin, was first discovered in Streptomyces cattleya. This diagram shows how a simple carbapenem, carbapenem-3-carboxylate, is synthesized from malonyl-CoA and pyrroline-5-carboxylate. For structurally complex carbapenems, such as thienamycin, olivanic acid, epi-thienamycin and carbapenems of the OA-6129 group, uncertainty remains about the mechanism and timing for the inversion of the C-5 carbapenam bridgehead, the desaturation of the C-2/C-3 bond and the attachment of the C-2 and C-6 side chains.

Reactions:
L-Glutamate => L-Glutamyl 5-phosphate. ATP + L-Glutamate <=> ADP + L-Glutamyl 5-phosphate (R00239, EC 2.7.2.11). Catalysed by glutamate 5-kinase: BTO02_18195.
L-Glutamyl 5-phosphate => L-Glutamate 5-semialdehyde. L-Glutamate 5-semialdehyde + Orthophosphate + NADP+ <=> L-Glutamyl 5-phosphate + NADPH + H+ (R03313, EC 1.2.1.41). Catalysed by glutamate-5-semialdehyde dehydrogenase: BTO02_17865.
